Organism: Collinsella aerofaciens C11, genome GCF_003856815.1 (Actinomycetota); 1 of 12 orthologous groups of one pathway present.

- RibF1, FAD synthase (COG0196; EC 2.7.7.2): CV096_RS05625 (WP_241154575.1, 335 aa)
Not found in this genome: ribA (COG0807), gch3 (COG2429), ArfB (COG1402), RibD1 (COG0117), RibD2 (COG1985), RibB (COG0108), RibE (COG0054), RibC (COG0307), RibCA (COG1731), RifK (COG1339), RibL (COG0615)

Pathway or system: Riboflavin/FAD biosynthesis.
